Prephenate biosynthesis in Labilithrix luteola

Class: Metabolic intermediate biosynthesis. Proteins placed by automatic annotation (unreviewed entries).

Sub-pathway: prephenate from chorismate
Step 1 of 1: chorismate mutase (EC 5.4.99.5); prephenate dehydratase (EC 4.2.1.51). Genes: AKJ09_08788 (A0A0K1Q9N2), AKJ09_09587 (A0A0K1QB08)
  chorismate = prephenate [RHEA:13897]
  prephenate + H(+) = 3-phenylpyruvate + CO2 + H2O [RHEA:21648]
